Organism: Proteus columbae. Proteins placed by automatic annotation (unreviewed entries).

Sub-pathway: L-homoserine from L-aspartate
Step 1 of 3: aspartate kinase (EC 2.7.2.4). Genes: lysC (F1325_17275, A0A6I7DF45)
  L-aspartate + ATP = 4-phospho-L-aspartate + ADP [RHEA:23776]
Step 1 of 3: aspartate kinase (EC 2.7.2.4); homoserine dehydrogenase (EC 1.1.1.3). Genes: F1325_00450 (A0A6I7D245), thrA (F1325_02945, A0A6I7D9W8)
  L-aspartate + ATP = 4-phospho-L-aspartate + ADP [RHEA:23776]
  L-homoserine + NAD(+) = L-aspartate 4-semialdehyde + NADH + H(+) [RHEA:15757]
  L-homoserine + NADP(+) = L-aspartate 4-semialdehyde + NADPH + H(+) [RHEA:15761]
Step 2 of 3: aspartate-semialdehyde dehydrogenase (EC 1.2.1.11). Genes: asd (F1325_00035, A0A6I7CZD9)
  L-aspartate 4-semialdehyde + phosphate + NADP(+) = 4-phospho-L-aspartate + NADPH + H(+) [RHEA:24284]

Sub-pathway: L-methionine from L-homocysteine (MetE route)
Step 1 of 1: 5-methyltetrahydropteroyltriglutamate--homocysteine S-methyltransferase (EC 2.1.1.14). Genes: metE (F1325_01965, A0A6I7D399)
  5-methyltetrahydropteroyltri-L-glutamate + L-homocysteine = tetrahydropteroyltri-L-glutamate + L-methionine [RHEA:21196]

Sub-pathway: L-methionine from L-homocysteine (MetH route)
Step 1 of 1: methionine synthase (EC 2.1.1.13). Genes: metH (F1325_17290, A0A6I7DD48)
  (6S)-5-methyl-5,6,7,8-tetrahydrofolate + L-homocysteine = (6S)-5,6,7,8-tetrahydrofolate + L-methionine [RHEA:11172]

Sub-pathway: O-succinyl-L-homoserine from L-homoserine
Step 1 of 1: homoserine O-succinyltransferase (EC 2.3.1.46). Genes: metA (F1325_17325, A0A6I7D9N8)
  L-homoserine + succinyl-CoA = O-succinyl-L-homoserine + CoA [RHEA:22008]

Pathway: L-methionine biosynthesis via de novo pathway (amino-acid biosynthesis) in Proteus columbae.
